Peptidoglycan biosynthesis in Nocardioides exalbidus

Class: Cell wall biogenesis. Proteins placed by automatic annotation (unreviewed entries).

Member: D-alanine--D-alanine ligase (EC 6.3.2.4). Genes: ddl (SAMN04489844_1107, A0A1H4MD67), ddl (SAMN04489844_4397, A0A1H5AM69)
  2 D-alanine + ATP = D-alanyl-D-alanine + ADP + phosphate + H(+) [RHEA:11224]
Member: UDP-N-acetylmuramate dehydrogenase (EC 1.3.1.98). Genes: murB (SAMN04489844_2156, A0A1H4RWT3)
  UDP-N-acetyl-alpha-D-muramate + NADP(+) = UDP-N-acetyl-3-O-(1-carboxyvinyl)-alpha-D-glucosamine + NADPH + H(+) [RHEA:12248]
Member: glutamate racemase (EC 5.1.1.3). Genes: murI (SAMN04489844_0195, A0A1H4JMP2)
  L-glutamate = D-glutamate [RHEA:12813]
Member: UDP-N-acetylmuramoyl-L-alanine--D-glutamate ligase (EC 6.3.2.9). Genes: murD (SAMN04489844_4164, A0A1H4ZQD6)
  UDP-N-acetyl-alpha-D-muramoyl-L-alanine + D-glutamate + ATP = UDP-N-acetyl-alpha-D-muramoyl-L-alanyl-D-glutamate + ADP + phosphate + H(+) [RHEA:16429]
Member: UDP-N-acetylmuramate--L-alanine ligase (EC 6.3.2.8). Genes: murC (SAMN04489844_4161, A0A1H4ZNJ9)
  UDP-N-acetyl-alpha-D-muramate + L-alanine + ATP = UDP-N-acetyl-alpha-D-muramoyl-L-alanine + ADP + phosphate + H(+) [RHEA:23372]
Member: UDP-N-acetylmuramoyl-L-alanyl-D-glutamate--2,6-diaminopimelate ligase (EC 6.3.2.13). Genes: murE (SAMN04489844_4167, A0A1H4ZQF4)
  UDP-N-acetyl-alpha-D-muramoyl-L-alanyl-D-glutamate + meso-2,6-diaminopimelate + ATP = UDP-N-acetyl-alpha-D-muramoyl-L-alanyl-gamma-D-glutamyl-meso-2,6-diaminopimelate + ADP + phosphate + H(+) [RHEA:23676]
Member: UDP-N-acetylmuramoyl-tripeptide--D-alanyl-D-alanine ligase (EC 6.3.2.10). Genes: murF (SAMN04489844_4166, A0A1H4ZQG7)
  D-alanyl-D-alanine + UDP-N-acetyl-alpha-D-muramoyl-L-alanyl-gamma-D-glutamyl-meso-2,6-diaminopimelate + ATP = UDP-N-acetyl-alpha-D-muramoyl-L-alanyl-gamma-D-glutamyl-meso-2,6-diaminopimeloyl-D-alanyl-D-alanine + ADP + phosphate + H(+) [RHEA:28374]
Member: phospho-N-acetylmuramoyl-pentapeptide-transferase (EC 2.7.8.13). Genes: mraY (SAMN04489844_4165, A0A1H4ZNG7)
  UDP-N-acetyl-alpha-D-muramoyl-L-alanyl-gamma-D-glutamyl-meso-2,6-diaminopimeloyl-D-alanyl-D-alanine + di-trans,octa-cis-undecaprenyl phosphate = di-trans,octa-cis-undecaprenyl diphospho-N-acetyl-alpha-D-muramoyl-L-alanyl-D-glutamyl-meso-2,6-diaminopimeloyl-D-alanyl-D-alanine + UMP [RHEA:28386]
Member: undecaprenyldiphospho-muramoylpentapeptide beta-N-acetylglucosaminyltransferase (EC 2.4.1.227). Genes: murG (SAMN04489844_4162, A0A1H4ZND9)
  di-trans,octa-cis-undecaprenyl diphospho-N-acetyl-alpha-D-muramoyl-L-alanyl-D-glutamyl-meso-2,6-diaminopimeloyl-D-alanyl-D-alanine + UDP-N-acetyl-alpha-D-glucosamine = di-trans,octa-cis-undecaprenyl diphospho-[N-acetyl-alpha-D-glucosaminyl-(1->4)]-N-acetyl-alpha-D-muramoyl-L-alanyl-D-glutamyl-meso-2,6-diaminopimeloyl-D-alanyl-D-alanine + UDP + H(+) [RHEA:31227]
Other members. Genes: SAMN04489844_2102 (A0A1H4RNQ8), SAMN04489844_4261 (A0A1H5A2C8)
